Alpha-glycerophosphate cycle in Tropilaelaps mercedesae

Class: Phospholipid metabolism. Proteins placed by automatic annotation (unreviewed entries).

Member: glycerol-3-phosphate dehydrogenase (NAD(+)) (EC 1.1.1.8). Genes: BIW11_09512 (A0A1V9XK41)
  sn-glycerol 3-phosphate + NAD(+) = dihydroxyacetone phosphate + NADH + H(+) [RHEA:11092]
